Organism: Paucihalobacter ruber. Proteins placed by automatic annotation (unreviewed entries).

Sub-pathway: pyridoxal 5'-phosphate from pyridoxine 5'-phosphate
Step 1 of 1: pyridoxal 5'-phosphate synthase (EC 1.4.3.5). Genes: pdxH (FJ651_13270, A0A506PG23)
  pyridoxine 5'-phosphate + O2 = pyridoxal 5'-phosphate + H2O2 [RHEA:15149]
  pyridoxamine 5'-phosphate + O2 + H2O = pyridoxal 5'-phosphate + H2O2 + NH4(+) [RHEA:15817]

Pathway: pyridoxal 5'-phosphate salvage (cofactor metabolism) in Paucihalobacter ruber.
